Malonyl-CoA biosynthesis in Vibrio marinisediminis

Class: Lipid metabolism. Proteins placed by automatic annotation (unreviewed entries).

Sub-pathway: malonyl-CoA from acetyl-CoA
Step 1 of 1: biotin carboxylase (EC 6.3.4.14). Genes: accC (H2O73_18300, A0A7W2FU91)
  N(6)-biotinyl-L-lysyl-[protein] + hydrogencarbonate + ATP = N(6)-carboxybiotinyl-L-lysyl-[protein] + ADP + phosphate + H(+) [RHEA:13501]
Step 1 of 1: acetyl-CoA carboxytransferase (EC 2.1.3.15). Genes: accD (H2O73_08390, A0A7W2FQM8), accA (H2O73_13470, A0A7W2FSF2)
  N(6)-carboxybiotinyl-L-lysyl-[protein] + acetyl-CoA = N(6)-biotinyl-L-lysyl-[protein] + malonyl-CoA [RHEA:54728]
